Hedgehog signaling pathway - fly - Drosophila virilis
KEGG pathway dvi04341
Organism: Drosophila virilis (Eukaryotes > Animals > Insects > Diptera)
Projected from a reference pathway through KEGG orthologs, so not all of it need apply to this organism.
Class: Environmental Information Processing > Signal transduction

[Interactions and regulation (reference wiring, genes placed by orthology)]
* ptc inhibits smo.
* hh binds ihog and boi.
* hh activates ptc by binding.
* ihog binds ptc.
* boi binds ptc.
* cos binds fu, Pka-C2/Pka-C1, gish group (gish, dco, 6625933 [CSNK1A], 6634791 [CSNK1A], 6634792 [CSNK1A]) and gskt/sgg.
* Smurf activates ptc.
* fu inhibits Su(fu).
* fu activates cos by phosphorylation.
* cos binds smo.
* gish group activates smo by phosphorylation.
* Pka-C2/Pka-C1 activates smo by phosphorylation.
* Gprk2 activates smo by phosphorylation.

[Genes]
* ptc (6625655): protein patched [K06225]
* smo (6628640): protein smoothened [K06226]
* cos (6625420): kinesin-like protein costa [K06227]
* fu (6631340): serine/threonine-protein kinase fused [K06228; EC 2.7.11.1]
* Pka-C2 (6629485): cAMP-dependent protein kinase catalytic subunit 2 isoform X1 [K04345; EC 2.7.11.11]
* Pka-C1 (6634186): cAMP-dependent protein kinase catalytic subunit 1 [K04345; EC 2.7.11.11]
* 6625933: casein kinase I [K08957; EC 2.7.11.1]
* 6634791: casein kinase I [K08957; EC 2.7.11.1]
* 6634792: casein kinase I [K08957; EC 2.7.11.1]
* gish (6630893): casein kinase I isoform X7 [K08958; EC 2.7.11.1]
* dco (6632878): discs overgrown protein kinase [K08960; EC 2.7.11.1]
* gskt (6631043): glycogen synthase kinase-3 [K03083; EC 2.7.11.26]
* sgg (6632206): protein kinase shaggy isoform X5 [K03083; EC 2.7.11.26]
* Su(fu) (6630425): suppressor of fused homolog [K06229]
* slmb (6629648): beta-TrCP [K03362]
* Cul1 (6635882): cullin homolog 1 [K03347]
* SkpB (6625148): S-phase kinase-associated protein 1 [K03094]
* 6632120: S-phase kinase-associated protein 1 [K03094]
* Roc1b (6622041): RING-box protein 1B [K03868; EC 2.3.2.32]
* 6626811: RING-box protein 1 [K03868; EC 2.3.2.32]
* Roc1a (6634529): RING-box protein 1A [K03868; EC 2.3.2.32]
* 6635721: RING-box protein 1 [K03868; EC 2.3.2.32]
* rdx (6635185): protein roadkill isoform X2 [K10523]
* dpp (6627524): protein decapentaplegic isoform X2 [K04662]
* en (6624930): segmentation polarity homeobox protein engrailed [K09319]
* hh (6630961): protein hedgehog [K06224]
* rasp (6623803): protein-cysteine N-palmitoyltransferase Rasp [K24678; EC 2.3.1.-]
* disp (6630306): protein dispatched [K24680]
* ihog (6627462): interference hedgehog [K20244]
* boi (6633318): interference hedgehog isoform X2 [K20245]
* Smurf (6627226): E3 ubiquitin-protein ligase Smurf1 [K04678; EC 2.3.2.26]
* Gprk2 (6631057): G protein-coupled receptor kinase 2 [K08291; EC 2.7.11.16]
* Cul3 (6627397): cullin-3-A isoform X1 [K03869]
